One subsystem of Gut microbiome atlas model msp_0148c, a genome-scale metabolic model of Veillonella infantium (metagenomic species pangenome msp_0148c): 6 reactions.
The model file names no subsystems; reactions are grouped by the subsystem or pathway that their identifiers have in BiGG, VMH, KEGG or MetaCyc, so a group may be only a fragment of its pathway.

reaction | equation | compartment | EC | gene rule | PMID
carbon-monoxide,water:ferredoxin oxidoreductase | H2O + CO + Oxidizedferredoxin ⇌ CO2 + 3 H+ + Reducedferredoxin | cytosol | 1.2.7.4 | - | -
rxn07849 | H2O + Formylmethanofuran ⇌ Formate + Methanofuran | cytosol | 1.2.99.5 | - | -
Formate:NADP+ oxidoreductase | NADP + Formate → NADPH + CO2 | cytosol | 1.2.1.43 | - | -
ATP:D-fructose-6-phosphate 1-phosphotransferase | ATP + D-fructose-6-phosphate → ADP + D-fructose-1,6-bisphosphate | cytosol | 2.7.1.11 | - | -
D-Fructose-1,6-bisphosphate 1-phosphohydrolase | H2O + D-fructose-1,6-bisphosphate → Phosphate + H+ + D-fructose-6-phosphate | cytosol | 3.1.3.11 | - | -
D-Fructose-1,6-bisphosphate D-glyceraldehyde-3-phosphate-lyase | D-fructose-1,6-bisphosphate ⇌ Glycerone-phosphate + Glyceraldehyde3-phosphate | cytosol | 4.1.2.13 | - | -

Subsystem: Methane metabolism